Tricarboxylic acid cycle in Thomasclavelia spiroformis DSM 1552

Class: Carbohydrate metabolism. Proteins placed by automatic annotation (unreviewed entries).

Sub-pathway: isocitrate from oxaloacetate
Step 1 of 2: citrate synthase (unknown stereospecificity) (EC 2.3.3.16); citrate (Si)-synthase (EC 2.3.3.1). Genes: CLOSPI_01345 (B1C288)
  oxaloacetate + acetyl-CoA + H2O = citrate + CoA + H(+) [RHEA:16845]

Not placed at a step:
Other members. Genes: CLOSPI_02177 (B1C508)
